Complex: Predicted complex ASRGL1-PIK3R6-SLC66A1LP
Organism: Homo sapiens
Complex Portal accession: CPX-19009

Components:
- SLC66A1LP (Putative uncharacterized protein SLC66A1LP, UniProt A1A4F0)
- PIK3R6 (Phosphoinositide 3-kinase regulatory subunit 6, UniProt Q5UE93)
- ASRGL1 (Isoaspartyl peptidase/L-asparaginase, UniProt Q7L266)

hu.MAP: huMAP3_01818.1
Evidence: machine learning method evidence used in automatic assertion (ECO:0008004)